Mismatch repair - Citrobacter youngae
KEGG pathway cyo03430
Organism: Citrobacter youngae (Prokaryotes > Bacteria > Enterobacteria > Citrobacter)
Projected from a reference pathway through KEGG orthologs, so not all of it need apply to this organism.
Class: Genetic Information Processing > Replication and repair

Genes
- mutS (CD187_05145): DNA mismatch repair protein MutS [K03555]
- CD187_21650: DNA mismatch repair protein MutL [K03572]
- CD187_04690: DNA mismatch repair protein MutH [K03573]
- CD187_19175: DNA helicase UvrD [K03657; EC 5.6.2.4]
- CD187_23670: DNA-dependent helicase II [K03657; EC 5.6.2.4]
- CD187_09085: exodeoxyribonuclease I [K01141; EC 3.1.11.1]
- CD187_06820: exodeoxyribonuclease VII large subunit [K03601; EC 3.1.11.6]
- CD187_18205: exodeoxyribonuclease VII small subunit [K03602; EC 3.1.11.6]
- CD187_09975: exodeoxyribonuclease X [K10857; EC 3.1.11.-]
- recJ (CD187_04350): single-stranded-DNA-specific exonuclease RecJ [K07462; EC 3.1.-.-]
- CD187_22280: ssDNA-binding protein [K03111]
- CD187_19565: DNA polymerase III subunit alpha [K02337; EC 2.7.7.7]
- CD187_00010: DNA polymerase III subunit beta [K02338; EC 2.7.7.7]
- CD187_17900: DNA polymerase III subunit gamma/tau [K02343; EC 2.7.7.7]
- CD187_17025: DNA polymerase III subunit delta [K02340; EC 2.7.7.7]
- holB (CD187_14435): DNA polymerase III subunit delta' [K02341; EC 2.7.7.7]
- CD187_19405: DNA polymerase III subunit epsilon [K02342; EC 2.7.7.7]
- CD187_09985: DNA polymerase III subunit theta [K02345; EC 2.7.7.7]
- CD187_21150: DNA polymerase III subunit chi [K02339; EC 2.7.7.7]
- CD187_20695: DNA polymerase III subunit psi [K02344; EC 2.7.7.7]
- CD187_07210: DNA ligase (NAD(+)) LigA [K01972; EC 6.5.1.2]
- CD187_01660: DNA adenine methylase [K06223; EC 2.1.1.72]
- CD187_15655: DNA adenine methylase [K06223; EC 2.1.1.72]
- CD187_16030: adenine methylase [K06223; EC 2.1.1.72]
- CD187_21100: DNA methyltransferase [K06223; EC 2.1.1.72]
